farnesylcysteine salvage pathway

Organism: Cucumis sativus
Source: CucumberCyc enzyme list, placed on PMN pathways by enzyme name (computationally predicted pathway/genome database)

Reaction steps:
1. S-(2E,6E)-farnesyl-L-cysteine + dioxygen + H2O => (2E,6E)-farnesal + L-cysteine + hydrogen peroxide (EC 1.8.3.6; RXN-11623)
   no enzyme is linked to this step in the database
2. (2E,6E)-farnesal + NADPH + H+ => (2E,6E)-farnesol + NADP+ (EC 1.1.1.216; FARNESOL-DEHYDROGENASE-RXN)
   no enzyme is linked to this step in the database
3. CTP + (2E,6E)-farnesol => CDP + (2E,6E)-farnesyl phosphate + H+ (EC 2.7.1.216; RXN-11625)
   enzyme: farnesol kinase, encoded by Cucsa.151750
4. (2E,6E)-farnesyl phosphate + CTP => (2E,6E)-farnesyl diphosphate + CDP (EC 2.7.4.32; RXN-11626)
   no enzyme is linked to this step in the database

Genes (1): Cucsa.151750

Identifier: PWY-6577
Synonyms: farnesylcysteine detoxification pathway; (E,E)-farnesyl diphosphate biosynthesis II; all trans-farnesyl diphosphate biosynthesis II; farnesylcysteine from farnesylated protein salvage pathway
Pathway class: All-Trans-Farnesyl-PP-Biosynthesis; Detoxification
Evidence in the reference record: computational

Summary (from the reference record of this pathway):
Protein prenylation is an important regulatory modification that can often affect the ability of proteins to interact with membranes or other proteins. Through a series of successive reactions, prenylated proteins typically end up with a C-terminal cysteine residue bearing a farnesylcysteine or geranylgeranylcysteine methyl ester. Therefore, during the process of prenylated protein degradation, S-(2E,6E)-farnesyl-L-cysteine or all-trans-geranylgeranylcysteine are typically released [PMID 17425716, 19969520]. The pathway depicted here shows a way that these isoprenylcysteine compounds can be recycled for further use in the cell while preventing the accumulation of potentially dangerous substances. For instance, free S-(2E,6E)-farnesyl-L-cysteine can cause problems for cells by acting as a competitive inhibitor of regulatory isoprenylcysteine methyltransferases (ICMTs) that modify prenylated proteins [PMID 19969520]. And, 2-trans,-6-trans-farnesol can be toxic at high levels [PMID 10938345]. Meanwhile, (2E,6E)-farnesyl diphosphate is an important compound used for protein prenylation, sterol biosynthesis, and sesquiterpene biosynthesis [PMID 10557276]. Although this pathway has been hypothesized to occur in Arabidopsis thaliana col and other important enzymatic activities associated with the pathway have been detected in Nicotiana tabacum and Ipomoea batatas, there is no direct evidence for all of the enzymes present in the pathway in any one species. It is also unclear what other species this pathway is likely to exist in. Given the widespread occurence of prenylated proteins and biosynthetic pathways that utilize (2E,6E)-farnesyl diphosphate in the plant kingdom, numerous plant species may use this pathway. However, there are alternative mechanisms for metabolizing S-(2E,6E)-farnesyl-L-cysteine and farnesylcysteine methyl esters that depend on the activity of flavin-dependent monooxygenases or cysteine Β-lyases shown to exist in pigs and rats [PMID 8199308, 2318851] which may also exist in some plants. Yeast also certainly generate farnesylated proteins [PMID 1917931], but the fate of S-(2E,6E)-farnesyl-L-cysteine and farnesylcysteine methyl esters in fungi is unknown. Currently, there is no evidence for the existence of this pathway in prokaryotes. Interestingly, blocks in early steps in this pathway can affect biological processes that depend on protein prenylation. For instance, abscisic acid (ABA)-mediated signaling in Arabidopsis thaliana col involves the targeted methylation of the farnesylcysteine residue on prenylated proteins via isoprenylcysteine methyltransferases (ICMTs). Normal ABA signaling is disrupted when mutants with lowered farnesylcysteine lyase activity have elevated levels of free S-(2E,6E)-farnesyl-L-cysteine that acts as a competitive inhibitor of ICMTs [PMID 17425716, 19969520].
